# Inositol phosphate metabolism - Cupriavidus pauculus
KEGG pathway cpau00562
Organism: Cupriavidus pauculus (Prokaryotes > Bacteria > Betaproteobacteria > Cupriavidus)
Genes are placed on KEGG's reference pathway by orthology. The organism may not use every step.
Class: Metabolism > Carbohydrate metabolism

## Reactions
1D-myo-Inositol 3-phosphate => myo-Inositol. 1D-myo-Inositol 3-phosphate + H2O <=> myo-Inositol + Orthophosphate (R01187, EC 3.1.3.25). Catalysed by myo-inositol-1(or 4)-monophosphatase: EHF44_16580.
1-Phosphatidyl-D-myo-inositol => Inositol 1-phosphate. 1-Phosphatidyl-D-myo-inositol + H2O <=> Inositol 1-phosphate + 1,2-Diacyl-sn-glycerol (R03332, EC 3.1.4.3). Catalysed by phospholipase C: EHF44_21155, EHF44_26480, EHF44_19050.
Inositol 1-phosphate => myo-Inositol. Inositol 1-phosphate + H2O <=> myo-Inositol + Orthophosphate (R01185, EC 3.1.3.25). Catalysed by myo-inositol-1(or 4)-monophosphatase: EHF44_16580.
3-Oxopropanoate => Acetyl-CoA. 3-Oxopropanoate + CoA + NAD+ <=> Acetyl-CoA + CO2 + NADH + H+ (R00705, EC 1.2.1.18, 1.2.1.27). Catalysed by malonate-semialdehyde dehydrogenase (acetylating) / methylmalonate-semialdehyde dehydrogenase: EHF44_23860, EHF44_04420.
3-Oxopropanoate => Acetyl-CoA. 3-Oxopropanoate + CoA + NADP+ <=> Acetyl-CoA + CO2 + NADPH + H+ (R00706, EC 1.2.1.18). Catalysed by malonate-semialdehyde dehydrogenase (acetylating) / methylmalonate-semialdehyde dehydrogenase: EHF44_23860, EHF44_04420.
Glycerone phosphate => D-Glyceraldehyde 3-phosphate. D-Glyceraldehyde 3-phosphate <=> Glycerone phosphate (R01015, EC 5.3.1.1). Catalysed by triosephosphate isomerase (TIM): EHF44_17765.
myo-Inositol 4-phosphate => myo-Inositol. myo-Inositol 4-phosphate + H2O <=> myo-Inositol + Orthophosphate (R01186, EC 3.1.3.25). Catalysed by myo-inositol-1(or 4)-monophosphatase: EHF44_16580.

## Compounds on the reference map, across all species
Acetyl-CoA; D-Glucose 6-phosphate; Glycerone phosphate; D-Glyceraldehyde 3-phosphate; myo-Inositol; D-Glucuronate; 3-Oxopropanoate; D-Tagaturonate; 1,2-Diacyl-sn-glycerol; 2,4,6/3,5-Pentahydroxycyclohexanone; Inositol 1-phosphate; 1-Phosphatidyl-D-myo-inositol; Phytic acid; 1D-myo-Inositol 1,4-bisphosphate; 1D-myo-Inositol 1,3,4-trisphosphate; D-myo-Inositol 1,4,5-trisphosphate; 1D-myo-Inositol 1,3,4,5-tetrakisphosphate; 1-Phosphatidyl-1D-myo-inositol 4-phosphate; 1D-myo-Inositol 1,3,4,5,6-pentakisphosphate; myo-Inositol 4-phosphate; D-Bornesitol; L-Bornesitol; 1D-myo-Inositol 3-phosphate; D-myo-Inositol 1,3-bisphosphate; D-myo-Inositol 3,4-bisphosphate; 3D-3,5/4-Trihydroxycyclohexane-1,2-dione; 1D-myo-Inositol 1,3,4,6-tetrakisphosphate; 1D-myo-Inositol 3,4,5,6-tetrakisphosphate; 1-Phosphatidyl-1D-myo-inositol 3-phosphate; D-myo-Inositol 1,2,4,5,6-pentakisphosphate; Inositol 1,2,3,5,6-pentakisphosphate; 1-Phosphatidyl-D-myo-inositol 4,5-bisphosphate; Phosphatidylinositol-3,4,5-trisphosphate; scyllo-Inositol; 2-Deoxy-5-keto-D-gluconic acid; 2-Deoxy-5-keto-D-gluconic acid 6-phosphate; 1-Phosphatidyl-1D-myo-inositol 3,4-bisphosphate; 1D-myo-Inositol 1,4,5,6-tetrakisphosphate; 1-Phosphatidyl-1D-myo-inositol 3,5-bisphosphate; 1-Phosphatidyl-1D-myo-inositol 5-phosphate; 5-Deoxy-D-glucuronate; CDP-1L-myo-inositol; Bis(1L-myo-inositol)-3,1'-phosphate 1-phosphate; 1D-chiro-Inositol; 1-Keto-D-chiro-inositol; 3-Dehydro-scyllo-inosose; 5-Dehydro-L-gluconate

## Related pathways
Glycolysis / Gluconeogenesis; Citrate cycle (TCA cycle); Pentose and glucuronate interconversions; Glycerophospholipid metabolism
